Organism: Lutimaribacter saemankumensis. Proteins placed by automatic annotation (unreviewed entries).

Sub-pathway: CDP-diacylglycerol from sn-glycerol 3-phosphate
Step 1 of 3: glycerol-3-phosphate 1-O-acyltransferase (EC 2.3.1.15). Genes: SAMN05421850_102131 (A0A1G8JG16)
  sn-glycerol 3-phosphate + an acyl-CoA = a 1-acyl-sn-glycero-3-phosphate + CoA [RHEA:15325]
Step 3 of 3: phosphatidate cytidylyltransferase (EC 2.7.7.41). Genes: SAMN05421850_11046 (A0A1G8RXD7)
  a 1,2-diacyl-sn-glycero-3-phosphate + CTP + H(+) = a CDP-1,2-diacyl-sn-glycerol + diphosphate [RHEA:16229]

Pathway: CDP-diacylglycerol biosynthesis (phospholipid metabolism) in Lutimaribacter saemankumensis.
